A KEGG organism pathway
Organism: Cellulomonas iranensis (Prokaryotes > Bacteria > Actinomycetota > Cellulomonas)
Projected from a reference pathway through KEGG orthologs, so not all of it need apply to this organism.

Reactions
L-Leucine <=> 4-Methyl-2-oxopentanoate. L-Leucine + 2-Oxoglutarate <=> 4-Methyl-2-oxopentanoate + L-Glutamate (R01090, EC 2.6.1.42). Catalysed by branched-chain amino acid aminotransferase: LFM56_09350, LFM56_12390.
4-Methyl-2-oxopentanoate + Thiamin diphosphate => 3-Methyl-1-hydroxybutyl-ThPP. 4-Methyl-2-oxopentanoate + Thiamin diphosphate <=> 3-Methyl-1-hydroxybutyl-ThPP + CO2 (R07601, EC 1.2.4.4). Catalysed by 2-oxoisovalerate dehydrogenase E1 component subunit alpha: pdhA (LFM56_00950); 2-oxoisovalerate dehydrogenase E1 component subunit beta: LFM56_00955.
3-Methyl-1-hydroxybutyl-ThPP + Enzyme N6-(lipoyl)lysine <=> [Dihydrolipoyllysine-residue (2-methylpropanoyl)transferase] S-(3-methylbutanoyl)dihydrolipoyllysine + Thiamin diphosphate (R07602, EC 1.2.4.4). Catalysed by 2-oxoisovalerate dehydrogenase E1 component subunit alpha: pdhA; 2-oxoisovalerate dehydrogenase E1 component subunit beta: LFM56_00955.
[Dihydrolipoyllysine-residue (2-methylpropanoyl)transferase] S-(3-methylbutanoyl)dihydrolipoyllysine => 3-Methylbutanoyl-CoA + Enzyme N6-(dihydrolipoyl)lysine. 3-Methylbutanoyl-CoA + Enzyme N6-(dihydrolipoyl)lysine <=> CoA + [Dihydrolipoyllysine-residue (2-methylpropanoyl)transferase] S-(3-methylbutanoyl)dihydrolipoyllysine (R04097, EC 2.3.1.168). Catalysed by 2-oxoisovalerate dehydrogenase E2 component (dihydrolipoyl transacylase): LFM56_00960.
Enzyme N6-(dihydrolipoyl)lysine => Enzyme N6-(lipoyl)lysine. Enzyme N6-(dihydrolipoyl)lysine + NAD+ <=> Enzyme N6-(lipoyl)lysine + NADH + H+ (R07618, EC 1.8.1.4). Catalysed by dihydrolipoyl dehydrogenase: lpdA (LFM56_07470).
Propanoyl-CoA => (S)-Methylmalonyl-CoA. ATP + Propanoyl-CoA + HCO3- <=> ADP + Orthophosphate + (S)-Methylmalonyl-CoA (R01859, EC 6.4.1.3). Catalysed by acetyl-CoA/propionyl-CoA/long-chain acyl-CoA carboxylase, biotin carboxylase, biotin carboxyl carrier protein: LFM56_13210; propionyl-CoA/long-chain acyl-CoA carboxylase carboxyl transferase subunit: LFM56_13175.
3-Methyl-2-oxobutanoic acid + Thiamin diphosphate => 2-Methyl-1-hydroxypropyl-ThPP. 3-Methyl-2-oxobutanoic acid + Thiamin diphosphate <=> 2-Methyl-1-hydroxypropyl-ThPP + CO2 (R07599, EC 1.2.4.4). Catalysed by 2-oxoisovalerate dehydrogenase E1 component subunit alpha: pdhA; 2-oxoisovalerate dehydrogenase E1 component subunit beta: LFM56_00955.
2-Methyl-1-hydroxypropyl-ThPP + Enzyme N6-(lipoyl)lysine <=> [Dihydrolipoyllysine-residue (2-methylpropanoyl)transferase] S-(2-methylpropanoyl)dihydrolipoyllysine + Thiamin diphosphate (R07600, EC 1.2.4.4). Catalysed by 2-oxoisovalerate dehydrogenase E1 component subunit alpha: pdhA; 2-oxoisovalerate dehydrogenase E1 component subunit beta: LFM56_00955.
(S)-3-Methyl-2-oxopentanoic acid + Thiamin diphosphate => 2-Methyl-1-hydroxybutyl-ThPP. (S)-3-Methyl-2-oxopentanoic acid + Thiamin diphosphate <=> 2-Methyl-1-hydroxybutyl-ThPP + CO2 (R07603, EC 1.2.4.4). Catalysed by 2-oxoisovalerate dehydrogenase E1 component subunit alpha: pdhA; 2-oxoisovalerate dehydrogenase E1 component subunit beta: LFM56_00955.
Enzyme N6-(lipoyl)lysine + 2-Methyl-1-hydroxybutyl-ThPP => [Dihydrolipoyllysine-residue (2-methylpropanoyl)transferase] S-(2-methylbutanoyl)dihydrolipoyllysine + Thiamin diphosphate. 2-Methyl-1-hydroxybutyl-ThPP + Enzyme N6-(lipoyl)lysine <=> [Dihydrolipoyllysine-residue (2-methylpropanoyl)transferase] S-(2-methylbutanoyl)dihydrolipoyllysine + Thiamin diphosphate (R07604, EC 1.2.4.4). Catalysed by 2-oxoisovalerate dehydrogenase E1 component subunit alpha: pdhA; 2-oxoisovalerate dehydrogenase E1 component subunit beta: LFM56_00955.
[Dihydrolipoyllysine-residue (2-methylpropanoyl)transferase] S-(2-methylbutanoyl)dihydrolipoyllysine => (S)-2-Methylbutanoyl-CoA + Enzyme N6-(dihydrolipoyl)lysine. (S)-2-Methylbutanoyl-CoA + Enzyme N6-(dihydrolipoyl)lysine <=> CoA + [Dihydrolipoyllysine-residue (2-methylpropanoyl)transferase] S-(2-methylbutanoyl)dihydrolipoyllysine (R03174, EC 2.3.1.168). Catalysed by 2-oxoisovalerate dehydrogenase E2 component (dihydrolipoyl transacylase): LFM56_00960.
2-Methylacetoacetyl-CoA => Propanoyl-CoA + Acetyl-CoA. Propanoyl-CoA + Acetyl-CoA <=> CoA + 2-Methylacetoacetyl-CoA (R00927, EC 2.3.1.16). Catalysed by acetyl-CoA acyltransferase: LFM56_09685.
Acetyl-CoA <=> Acetoacetyl-CoA. 2 Acetyl-CoA <=> CoA + Acetoacetyl-CoA (R00238, EC 2.3.1.16, 2.3.1.9). Catalysed by acetyl-CoA C-acetyltransferase: LFM56_03400; acetyl-CoA acyltransferase: LFM56_09685.
[Dihydrolipoyllysine-residue (2-methylpropanoyl)transferase] S-(2-methylpropanoyl)dihydrolipoyllysine => 2-Methylpropanoyl-CoA + Enzyme N6-(dihydrolipoyl)lysine. 2-Methylpropanoyl-CoA + Enzyme N6-(dihydrolipoyl)lysine <=> CoA + [Dihydrolipoyllysine-residue (2-methylpropanoyl)transferase] S-(2-methylpropanoyl)dihydrolipoyllysine (R02662, EC 2.3.1.168). Catalysed by 2-oxoisovalerate dehydrogenase E2 component (dihydrolipoyl transacylase): LFM56_00960.
(S)-3-Hydroxyisobutyrate <=> (S)-Methylmalonate semialdehyde. (S)-3-Hydroxyisobutyrate + NAD+ <=> (S)-Methylmalonate semialdehyde + NADH + H+ (R05066, EC 1.1.1.31). Catalysed by 3-hydroxyisobutyrate dehydrogenase: LFM56_17090.
L-Valine <=> 3-Methyl-2-oxobutanoic acid. L-Valine + 2-Oxoglutarate <=> 3-Methyl-2-oxobutanoic acid + L-Glutamate (R01214, EC 2.6.1.42). Catalysed by branched-chain amino acid aminotransferase: LFM56_09350, LFM56_12390.
L-Isoleucine <=> (S)-3-Methyl-2-oxopentanoic acid. L-Isoleucine + 2-Oxoglutarate <=> (S)-3-Methyl-2-oxopentanoic acid + L-Glutamate (R02199, EC 2.6.1.42). Catalysed by branched-chain amino acid aminotransferase: LFM56_09350, LFM56_12390.

The pathway described above: Valine, leucine and isoleucine degradation - Cellulomonas iranensis
KEGG pathway cira00280
Class: Metabolism > Amino acid metabolism
